Pyrimidine metabolism - Mesocricetus auratus (golden hamster)
KEGG pathway maua00240
Organism: Mesocricetus auratus (golden hamster) (Eukaryotes > Animals > Mammals > Rodents)
Genes are placed on KEGG's reference pathway by orthology. The organism may not use every step.
Class: Metabolism > Nucleotide metabolism

## Pyrimidine degradation, uracil => beta-alanine, thymine => 3-aminoisobutanoate (module M00046, complete in this genome)
(1) Uracil <=> 5,6-Dihydrouracil. 5,6-Dihydrouracil + NADP+ <=> Uracil + NADPH + H+ (R00978, EC 1.3.1.2). Catalysed by dihydropyrimidine dehydrogenase (NADP+): Dpyd (101842442).
(2) 5,6-Dihydrouracil <=> 3-Ureidopropionate. 5,6-Dihydrouracil + H2O <=> 3-Ureidopropionate (R02269, EC 3.5.2.2). Catalysed by dihydropyrimidinase: Dpys (101839120).
(3) 3-Ureidopropionate => beta-Alanine. 3-Ureidopropionate + H2O <=> beta-Alanine + CO2 + Ammonia (R00905, EC 3.5.1.6). Catalysed by beta-ureidopropionase: Upb1 (101834627).
(4) New starting compound: Thymine <=> (R)-5,6-Dihydrothymine. (R)-5,6-Dihydrothymine + NADP+ <=> Thymine + NADPH + H+ (R01415, EC 1.3.1.2). Catalysed by dihydropyrimidine dehydrogenase (NADP+): Dpyd.
(5) (R)-5,6-Dihydrothymine <=> (R)-3-Ureidoisobutyrate. (R)-5,6-Dihydrothymine + H2O <=> (R)-3-Ureidoisobutyrate (R03055, EC 3.5.2.2). Catalysed by dihydropyrimidinase: Dpys.
(6) (R)-3-Ureidoisobutyrate => (R)-3-Amino-2-methylpropanoate. (R)-3-Ureidoisobutyrate + H2O <=> (R)-3-Amino-2-methylpropanoate + CO2 + Ammonia (R04666, EC 3.5.1.6). Catalysed by beta-ureidopropionase: Upb1.

## Pyrimidine deoxyribonucleotide biosynthesis, UDP => dTTP (module M00938, complete in this genome)
(1) UDP => dUDP. dUDP + Thioredoxin disulfide + H2O <=> Thioredoxin + UDP (R02018, EC 1.17.4.1). Catalysed by ribonucleoside-diphosphate reductase subunit M1: Rrm1 (101826102); ribonucleoside-diphosphate reductase subunit M2: Rrm2 (101833872), Rrm2b (101842154).
(2) dUDP <=> dUTP. ATP + dUDP <=> ADP + dUTP (R02331, EC 2.7.4.6). Catalysed by nucleoside-diphosphate kinase: Nme6 (101829086), 101838863, Nme7 (101829249), Nme3 (101824018), 106021590, Nme4 (101829200); adenylate/nucleoside-diphosphate kinase: Ak9 (101831935).
(3) dUTP => dUMP. dUTP + H2O <=> dUMP + Diphosphate (R02100, EC 3.6.1.23). Catalysed by dUTP diphosphatase: 101841957, Dut (101827041).
(4) dUMP => dTMP. dUMP + 5,10-Methylenetetrahydrofolate <=> Dihydrofolate + dTMP (R02101, EC 2.1.1.45). Catalysed by thymidylate synthase: Tyms (101829990).
(5) dTMP => dTDP. ATP + dTMP <=> ADP + dTDP (R02094, EC 2.7.4.9). Catalysed by dTMP kinase: Dtymk (101832039).
(6) dTDP <=> dTTP. ATP + dTDP <=> ADP + dTTP (R02093, EC 2.7.4.6). Catalysed by nucleoside-diphosphate kinase: Nme6, 101838863, Nme7, Nme3, 106021590, Nme4; adenylate/nucleoside-diphosphate kinase: Ak9.

## Pyrimidine ribonucleotide biosynthesis, UMP => UDP/UTP,CDP/CTP (module M00052, complete in this genome)
(1) UMP <=> UDP. ATP + UMP <=> ADP + UDP (R00158, EC 2.7.4.14). Catalysed by UMP-CMP kinase: Cmpk1 (101833753); UMP-CMP kinase 2, mitochondrial: Cmpk2 (101836478).
(2) UDP <=> UTP. ATP + UDP <=> ADP + UTP (R00156, EC 2.7.4.6). Catalysed by nucleoside-diphosphate kinase: Nme6, 101838863, Nme7, Nme3, 106021590, Nme4; adenylate/nucleoside-diphosphate kinase: Ak9.
(3) UTP => CTP. ATP + UTP + Ammonia <=> ADP + Orthophosphate + CTP (R00571, EC 6.3.4.2). Catalysed by CTP synthase: Ctps1 (101840757), Ctps2 (101840465). Alternatively: ATP + UTP + L-Glutamine + H2O <=> ADP + Orthophosphate + CTP + L-Glutamate (R00573, EC 6.3.4.2). Catalysed by CTP synthase: Ctps1, Ctps2.
(4) CTP <=> CDP. ATP + CDP <=> ADP + CTP (R00570, EC 2.7.4.6). Catalysed by nucleoside-diphosphate kinase: Nme6, 101838863, Nme7, Nme3, 106021590, Nme4; adenylate/nucleoside-diphosphate kinase: Ak9.

## Deoxyribonucleotide biosynthesis, ADP/GDP/CDP/UDP => dATP/dGTP/dCTP/dUTP (module M00053, complete in this genome)
(1) ADP => dADP. dADP + Thioredoxin disulfide + H2O <=> Thioredoxin + ADP (R02017, EC 1.17.4.1). Catalysed by ribonucleoside-diphosphate reductase subunit M1: Rrm1; ribonucleoside-diphosphate reductase subunit M2: Rrm2, Rrm2b.
(2) dADP => dATP. ATP + dADP <=> ADP + dATP (R01137, EC 2.7.4.6). Catalysed by nucleoside-diphosphate kinase: Nme6, 101838863, Nme7, Nme3, 106021590, Nme4; adenylate/nucleoside-diphosphate kinase: Ak9.
(3) New starting compound: GDP => dGDP. dGDP + Thioredoxin disulfide + H2O <=> GDP + Thioredoxin (R02019, EC 1.17.4.1). Catalysed by ribonucleoside-diphosphate reductase subunit M1: Rrm1; ribonucleoside-diphosphate reductase subunit M2: Rrm2, Rrm2b.
(4) dGDP => dGTP. ATP + dGDP <=> ADP + dGTP (R01857, EC 2.7.4.6). Catalysed by nucleoside-diphosphate kinase: Nme6, 101838863, Nme7, Nme3, 106021590, Nme4; adenylate/nucleoside-diphosphate kinase: Ak9.
(5) New starting compound: CDP => dCDP. dCDP + Thioredoxin disulfide + H2O <=> Thioredoxin + CDP (R02024, EC 1.17.4.1). Catalysed by ribonucleoside-diphosphate reductase subunit M1: Rrm1; ribonucleoside-diphosphate reductase subunit M2: Rrm2, Rrm2b.
(6) dCDP <=> dCTP. ATP + dCDP <=> ADP + dCTP (R02326, EC 2.7.4.6). Catalysed by nucleoside-diphosphate kinase: Nme6, 101838863, Nme7, Nme3, 106021590, Nme4; adenylate/nucleoside-diphosphate kinase: Ak9.
(7) New starting compound: UDP => dUDP. Reaction R02018 (Rrm1, Rrm2, Rrm2b), as in step 1 of module M00938.
(8) dUDP <=> dUTP. Reaction R02331 (Nme6, 101838863, Nme7, Nme3, 106021590, Nme4, Ak9), as in step 2 of module M00938.

## De novo pyrimidine biosynthesis, glutamine (+ PRPP) => UMP (module M00051, partly present)
(1) L-Glutamine => Carbamoyl phosphate. 2 ATP + L-Glutamine + HCO3- + H2O <=> 2 ADP + Orthophosphate + L-Glutamate + Carbamoyl phosphate (R00575, EC 6.3.5.5). Catalysed by carbamoyl-phosphate synthase / aspartate carbamoyltransferase / dihydroorotase: Cad (101843763).
(2) Carbamoyl phosphate => N-Carbamoyl-L-aspartate. Carbamoyl phosphate + L-Aspartate <=> Orthophosphate + N-Carbamoyl-L-aspartate (R01397, EC 2.1.3.2). Catalysed by carbamoyl-phosphate synthase / aspartate carbamoyltransferase / dihydroorotase: Cad.
(3) N-Carbamoyl-L-aspartate <=> (S)-Dihydroorotate. (S)-Dihydroorotate + H2O <=> N-Carbamoyl-L-aspartate (R01993, EC 3.5.2.3). Catalysed by carbamoyl-phosphate synthase / aspartate carbamoyltransferase / dihydroorotase: Cad.
(4) (S)-Dihydroorotate <=> Orotate. (S)-Dihydroorotate + Quinone <=> Orotate + Hydroquinone (R01868, EC 1.3.5.2). Catalysed by dihydroorotate dehydrogenase: Dhodh (101841457).
(5) Orotate + 5-Phospho-alpha-D-ribose 1-diphosphate <=> Orotidine 5'-phosphate. Orotidine 5'-phosphate + Diphosphate <=> Orotate + 5-Phospho-alpha-D-ribose 1-diphosphate (R01870, EC 2.4.2.10). Catalysed by uridine monophosphate synthetase: Umps (101829792).
(6) Orotidine 5'-phosphate => UMP. Orotidine 5'-phosphate <=> UMP + CO2 (R00965, EC 4.1.1.23). Catalysed by uridine monophosphate synthetase: Umps.

## Further reactions
UMP => Uridine. UMP + H2O <=> Uridine + Orthophosphate (R00963, EC 3.1.3.5). Catalysed by 5'-nucleotidase: 101835181, Nt5m (101829056), Nt5c (101822564), Nt5c1a (101839337), Nt5c2 (106022906); 5'-nucleotidase: Nt5e (101831937).
Uridine => UMP. ATP + Uridine <=> ADP + UMP (R00964, EC 2.7.1.48). Catalysed by uridine kinase: Uck2 (101837520), Uckl1 (101827680), Uck1 (101828693).
Uridine => UMP. UTP + Uridine <=> UDP + UMP (R00967). Catalysed by uridine kinase: Uck2, Uckl1, Uck1.
Uridine => UMP. GTP + Uridine <=> GDP + UMP (R00968, EC 2.7.1.48). Catalysed by uridine kinase: Uck2, Uckl1, Uck1.
Uridine => UMP. ITP + Uridine <=> IDP + UMP (R00970). Catalysed by uridine kinase: Uck2, Uckl1, Uck1.
Uridine <=> Uracil. Uridine + Orthophosphate <=> Uracil + alpha-D-Ribose 1-phosphate (R01876, EC 2.4.2.3). Catalysed by uridine phosphorylase: Upp1 (101840135), Upp2 (101828263).
Uridine => UMP. dGTP + Uridine <=> dGDP + UMP (R01880). Catalysed by uridine kinase: Uck2, Uckl1, Uck1.
Uridine => UMP. dTTP + Uridine <=> dTDP + UMP (R02097). Catalysed by uridine kinase: Uck2, Uckl1, Uck1.
Uridine => UMP. dCTP + Uridine <=> dCDP + UMP (R02327). Catalysed by uridine kinase: Uck2, Uckl1, Uck1.
Uridine => UMP. dUTP + Uridine <=> dUDP + UMP (R02332). Catalysed by uridine kinase: Uck2, Uckl1, Uck1.
UDP => UMP. UDP + H2O <=> UMP + Orthophosphate (R00155, EC 3.6.1.5, 3.6.1.6). Catalysed by apyrase: Entpd8 (101833096), Entpd1 (101840694), Entpd3 (101823414); ectonucleoside triphosphate diphosphohydrolase 5/6: Entpd5 (101836947), Entpd6 (101832979); soluble calcium-activated nucleotidase 1: Cant1 (101825732); ectonucleoside triphosphate diphosphohydrolase 4: Entpd4 (101823100).
dUMP => dUDP. ATP + dUMP <=> ADP + dUDP (R02098, EC 2.7.4.9). Catalysed by dTMP kinase: Dtymk.
dUMP => Deoxyuridine. dUMP + H2O <=> Deoxyuridine + Orthophosphate (R02102, EC 3.1.3.5, 3.1.3.89). Catalysed by 5'-nucleotidase: 101835181, Nt5m, Nt5c, Nt5c1a, Nt5c2; 5'-deoxynucleotidase: Hddc2 (101840771); 5'-nucleotidase: Nt5e.
Deoxyuridine => dUMP. ATP + Deoxyuridine <=> ADP + dUMP (R02099, EC 2.7.1.21). Catalysed by thymidine kinase: 101834759, Tk2 (101835862), Tk1 (101843393).
Deoxyuridine <=> Uracil. Deoxyuridine + Orthophosphate <=> Uracil + 2-Deoxy-D-ribose 1-phosphate (R02484, EC 2.4.2.3, 2.4.2.4). Catalysed by uridine phosphorylase: Upp1, Upp2; thymidine phosphorylase: Tymp (101836863).
dTMP => Thymidine. dTMP + H2O <=> Thymidine + Orthophosphate (R01569, EC 3.1.3.5, 3.1.3.89). Catalysed by 5'-nucleotidase: 101835181, Nt5m, Nt5c, Nt5c1a, Nt5c2; 5'-deoxynucleotidase: Hddc2; 5'-nucleotidase: Nt5e.
Thymidine => dTMP. ATP + Thymidine <=> ADP + dTMP (R01567, EC 2.7.1.21). Catalysed by thymidine kinase: 101834759, Tk2, Tk1.
Thymidine <=> Thymine + 2-Deoxy-D-ribose 1-phosphate. Thymidine + Orthophosphate <=> Thymine + 2-Deoxy-D-ribose 1-phosphate (R01570, EC 2.4.2.4). Catalysed by thymidine phosphorylase: Tymp.
dTDP => dTMP. dTDP + H2O <=> dTMP + Orthophosphate (R02092, EC 3.6.1.5). Catalysed by apyrase: Entpd8, Entpd1, Entpd3.
dTTP => dTDP. dTTP + H2O <=> dTDP + Orthophosphate (R02095, EC 3.6.1.5). Catalysed by apyrase: Entpd8, Entpd1, Entpd3.
dTTP => dTMP. dTTP + H2O <=> dTMP + Diphosphate (R11323, EC 3.6.1.9). Catalysed by ectonucleotide pyrophosphatase/phosphodiesterase family member 1/3: Enpp3 (101823875), Enpp1 (101826324).
UTP => UDP. UTP + H2O <=> UDP + Orthophosphate (R00159, EC 3.6.1.5). Catalysed by apyrase: Entpd8, Entpd1, Entpd3.
UTP => UMP. UTP + H2O <=> UMP + Diphosphate (R00662, EC 3.6.1.9). Catalysed by ectonucleotide pyrophosphatase/phosphodiesterase family member 1/3: Enpp3, Enpp1.
CTP => CMP. CTP + H2O <=> CMP + Diphosphate (R00515, EC 3.6.1.9). Catalysed by ectonucleotide pyrophosphatase/phosphodiesterase family member 1/3: Enpp3, Enpp1.
Cytidine => CMP. ATP + Cytidine <=> ADP + CMP (R00513, EC 2.7.1.48). Catalysed by uridine kinase: Uck2, Uckl1, Uck1.
CMP => Cytidine. CMP + H2O <=> Cytidine + Orthophosphate (R00511, EC 3.1.3.5, 3.1.3.91). Catalysed by 5'-nucleotidase: 101835181, Nt5m, Nt5c, Nt5c1a, Nt5c2; 5'-nucleotidase: Nt5e; 7-methylguanosine nucleotidase: Nt5c3b (101829310), Nt5c3a (101840436).
Cytidine => CMP. UTP + Cytidine <=> UDP + CMP (R00516). Catalysed by uridine kinase: Uck2, Uckl1, Uck1.
CMP <=> CDP. ATP + CMP <=> ADP + CDP (R00512, EC 2.7.4.14). Catalysed by UMP-CMP kinase: Cmpk1; UMP-CMP kinase 2, mitochondrial: Cmpk2.
CDP => CMP. CDP + H2O <=> CMP + Orthophosphate (R00514, EC 3.6.1.5). Catalysed by apyrase: Entpd8, Entpd1, Entpd3.
dCTP => dCMP. dCTP + H2O <=> dCMP + Diphosphate (R01668, EC 3.6.1.12). Catalysed by dCTP diphosphatase: Dctpp1 (110339856).
dCMP => dUMP. dCMP + H2O <=> dUMP + Ammonia (R01663, EC 3.5.4.12). Catalysed by dCMP deaminase: Dctd (101828081).
dCMP => Deoxycytidine. dCMP + H2O <=> Deoxycytidine + Orthophosphate (R01664, EC 3.1.3.5, 3.1.3.89). Catalysed by 5'-nucleotidase: 101835181, Nt5m, Nt5c, Nt5c1a, Nt5c2; 5'-deoxynucleotidase: Hddc2; 5'-nucleotidase: Nt5e.
Deoxycytidine => dCMP. ATP + Deoxycytidine <=> ADP + dCMP (R01666, EC 2.7.1.74). Catalysed by deoxycitidine/deoxyadenosine/deoxyguanosine kinase: 121136173, Dck (101838564).
dCMP <=> dCDP. ATP + dCMP <=> ADP + dCDP (R01665, EC 2.7.4.14). Catalysed by UMP-CMP kinase: Cmpk1; UMP-CMP kinase 2, mitochondrial: Cmpk2.
2'-Deoxy-5-hydroxymethylcytidine-5'-diphosphate => 2'-Deoxy-5-hydroxymethylcytidine-5'-triphosphate. 2'-Deoxy-5-hydroxymethylcytidine-5'-diphosphate + ATP <=> 2'-Deoxy-5-hydroxymethylcytidine-5'-triphosphate + ADP (R00139, EC 2.7.4.6). Catalysed by nucleoside-diphosphate kinase: Nme6, 101838863, Nme7, Nme3, 106021590, Nme4.
Deoxycytidine => Deoxyuridine. Deoxycytidine + H2O <=> Deoxyuridine + Ammonia (R02485, EC 3.5.4.5). Catalysed by cytidine deaminase: Cda (106022025).
Cytidine => CMP. GTP + Cytidine <=> GDP + CMP (R00517, EC 2.7.1.48). Catalysed by uridine kinase: Uck2, Uckl1, Uck1.
Cytidine => CMP. dATP + Cytidine <=> dADP + CMP (R01548). Catalysed by uridine kinase: Uck2, Uckl1, Uck1.
Cytidine => Uridine. Cytidine + H2O <=> Uridine + Ammonia (R01878, EC 3.5.4.5). Catalysed by cytidine deaminase: Cda.
Cytidine => CMP. dGTP + Cytidine <=> dGDP + CMP (R02091). Catalysed by uridine kinase: Uck2, Uckl1, Uck1.
Cytidine => CMP. dCTP + Cytidine <=> dCDP + CMP (R02371). Catalysed by uridine kinase: Uck2, Uckl1, Uck1.
Cytidine => CMP. dUTP + Cytidine <=> dUDP + CMP (R02372). Catalysed by uridine kinase: Uck2, Uckl1, Uck1.
CTP => CDP. CTP + H2O <=> CDP + Orthophosphate (R00569, EC 3.6.1.5). Catalysed by apyrase: Entpd8, Entpd1, Entpd3.
P1,P4-Bis(5'-uridyl) tetraphosphate => UTP. P1,P4-Bis(5'-uridyl) tetraphosphate + H2O <=> UTP + UMP (R00969, EC 3.6.1.17). Catalysed by bis(5'-nucleosidyl)-tetraphosphatase: Nudt2 (101844845).

## Compounds on the reference map, across all species
UDP; DNA; RNA; CMP; CTP; L-Glutamine; UTP; Urea; beta-Alanine; UMP; Uracil; CDP; 5-Phospho-alpha-D-ribose 1-diphosphate; Carbamoyl phosphate; Thymine; Thymidine; 3-Oxopropanoate; dCMP; Orotate; Uridine; (S)-Dihydroorotate; dTDP; dTMP; dUMP; Cytosine; Malonate; 5,6-Dihydrouracil; N-Carbamoyl-L-aspartate; dCTP; dTTP; dUTP; Cytidine; Deoxyuridine; 2-Deoxy-D-ribose 1-phosphate; dCDP; Barbiturate; Deoxycytidine; 3',5'-Cyclic CMP; 3-Hydroxypropanoate; Orotidine 5'-phosphate; Pseudouridine 5'-phosphate; (R)-3-Amino-2-methylpropanoate; dUDP; 3'-UMP; Carbamate; Pseudouridine; Methylmalonate; 2',3'-Cyclic CMP; 2',3'-Cyclic UMP; 5-Methylcytosine; 3-Ureidopropionate; 5-Hydroxymethyldeoxycytidylate; 5-Methylbarbiturate; 3'-CMP; P1,P4-Bis(5'-uridyl) tetraphosphate; 2'-Deoxy-5-hydroxymethylcytidine-5'-diphosphate; 2'-Deoxy-5-hydroxymethylcytidine-5'-triphosphate; 3-Oxo-3-ureidopropanoate; (Z)-3-Ureidoacrylate peracid; (Z)-3-Peroxyaminoacrylate; Aminoacrylate; Ureidoacrylate; 3-Oxo-3-ureidoisobutyrate; (R)-5,6-Dihydrothymine; (R)-3-Ureidoisobutyrate; 3',5'-Cyclic UMP

## Modules complete in this genome
Pyrimidine degradation, uracil => beta-alanine, thymine => 3-aminoisobutanoate (M00046)
Pyrimidine ribonucleotide biosynthesis, UMP => UDP/UTP,CDP/CTP (M00052)
Deoxyribonucleotide biosynthesis, ADP/GDP/CDP/UDP => dATP/dGTP/dCTP/dUTP (M00053)
Pyrimidine deoxyribonucleotide biosynthesis, UDP => dTTP (M00938)

## Related pathways
Pentose phosphate pathway; Arginine biosynthesis; Alanine, aspartate and glutamate metabolism; Valine, leucine and isoleucine degradation; beta-Alanine metabolism
